Organism: Aspergillus taichungensis. Proteins placed by automatic annotation (unreviewed entries).

Sub-pathway: phenylpyruvate from prephenate
Step 1 of 1: prephenate dehydratase (EC 4.2.1.51). Genes: BDW42DRAFT_51619 (A0A2J5HDD1)
  prephenate + H(+) = 3-phenylpyruvate + CO2 + H2O [RHEA:21648]

Pathway: L-phenylalanine biosynthesis (amino-acid biosynthesis) in Aspergillus taichungensis.
